# PDCD1
Organism: Sus scrofa

Receptors in cell-cell communication lists:
1. CD274: listed by ConnectomeDB2025; inferred from the human pair; PMID 37389416
2. PDCD1LG2: listed by ConnectomeDB2025; inferred from the human pair; PMID 12893276